# Mapk9
Organism: Rattus norvegicus (translated from human by orthology)
Identifier: P49186
Protein name: Mitogen-activated protein kinase 9

Regulation collected from pathway and interaction resources:
- Phosphorylation at Thr183 by Map2k4 [NCI-PID, PhosphoNetworks, PhosphoSite, Reactome, SIGNOR; PMID 10385525, 10499589, 10748139, 10791986, 11099046, 11389443, 11489946, 11847100, 12133933, 12354380, 14523011, 16076903, 17143273, 17761173, 7600581, 7600582, 7992057, 9305638, 9448004, 9733714, 9860979]; Map2k7 [BEL-Large-Corpus, HPRD, KEA, NCI-PID, PhosphoNetworks, PhosphoSite, Reactome, SIGNOR, dbPTM, phosphoELM; PMID 11062067, 15755722, 17192257, 11389443, 11489946, 11847100, 14523011, 16076903, 19822663, 9362518, 9890973, 19369195]; Map3k4 [KEA; PMID 11062067]
- Phosphorylation at Tyr185 by Map2k4 [HPRD, KEA, NCI-PID, PhosphoNetworks, PhosphoSite, REACH, Reactome, SIGNOR, Sparser, dbPTM, phosphoELM; PMID 11062067, 15755722, 16153436, 17192257, 10385525, 10499589, 10748139, 10791986, 11099046, 11389443, 11489946, 11847100, 12133933, 12354380, 14523011, 15911620, 15998799, 16076903, 17143273, 22730327, 7600581, 7600582, 7992057, 9305638, 9448004, 9733714, 9860979, 18083107, 19369195, 19534553]; Map2k7 [HPRD, KEA, NCI-PID, PhosphoNetworks, PhosphoSite, Reactome, SIGNOR, phosphoELM; PMID 11062067, 15755722, 16153436, 11389443, 11489946, 11847100, 14523011, 16076903, 19822663, 9362518]; Ret [HPRD, KEA, PhosphoSite, phosphoELM; PMID 11062067, 15755722, 16153436]; Map3k4 [KEA; PMID 11062067]
- Phosphorylation at Thr403 by Map2k7 [SIGNOR; PMID 11062067]; Csnk2a1 [SIGNOR; PMID 11062067]
- Phosphorylation at Ser406 by Map2k7 [SIGNOR; PMID 11062067]; Csnk2a1 [SIGNOR; PMID 11062067]